Chorismate biosynthesis in Hansschlegelia beijingensis

Class: Metabolic intermediate biosynthesis. Proteins placed by automatic annotation (unreviewed entries).

Sub-pathway: chorismate from D-erythrose 4-phosphate and phosphoenolpyruvate
Step 2 of 7: 3-dehydroquinate synthase (EC 4.2.3.4). Genes: aroB (GGR24_003509, A0A7W6D9I3)
  7-phospho-2-dehydro-3-deoxy-D-arabino-heptonate = 3-dehydroquinate + phosphate [RHEA:21968]
Step 3 of 7: 3-dehydroquinate dehydratase (EC 4.2.1.10). Genes: aroQ (GGR24_001056, A0A7W6GEU2)
  3-dehydroquinate = 3-dehydroshikimate + H2O [RHEA:21096]
Step 4 of 7: shikimate dehydrogenase (NADP(+)) (EC 1.1.1.25). Genes: aroE (GGR24_001687, A0A7W6CXQ4)
  shikimate + NADP(+) = 3-dehydroshikimate + NADPH + H(+) [RHEA:17737]
Step 5 of 7: shikimate kinase (EC 2.7.1.71). Genes: aroK (GGR24_003508, A0A7W6D7X6)
  shikimate + ATP = 3-phosphoshikimate + ADP + H(+) [RHEA:13121]
Step 6 of 7: 3-phosphoshikimate 1-carboxyvinyltransferase (EC 2.5.1.19). Genes: aroA (GGR24_000028, A0A7W6CUL2)
  3-phosphoshikimate + phosphoenolpyruvate = 5-O-(1-carboxyvinyl)-3-phosphoshikimate + phosphate [RHEA:21256]
Step 7 of 7: chorismate synthase (EC 4.2.3.5). Genes: aroC (GGR24_001096, A0A7W6D3F7)
  5-O-(1-carboxyvinyl)-3-phosphoshikimate = chorismate + phosphate [RHEA:21020]
